Organism: Arabidopsis halleri
Source: PlantRegMap
Method: promoter scan with the factor's binding motif, no further support

Genes with the motif in their promoter (224):
Araha.16488s0004 Araha.2908s0006 Araha.19285s0002 Araha.12798s0004 Araha.22795s0002 Araha.8974s0007 Araha.25299s0012 Araha.16361s0006 Araha.28487s0002 Araha.22350s0001 Araha.4014s0002 Araha.3931s0007 Araha.44968s0001 Araha.6467s0011 Araha.2210s0024 Araha.3124s0003 Araha.4092s0026 Araha.2553s0006 Araha.7761s0005 Araha.25145s0002 Araha.3172s0004 Araha.9776s0011 Araha.1635s0004 Araha.4309s0015 Araha.20568s0003
Araha.3111s0012 Araha.22442s0003 Araha.4590s0004 Araha.4010s0002 Araha.1388s0006 Araha.11828s0002 Araha.4092s0003 Araha.0773s0002 Araha.32703s0005 Araha.24237s0002 Araha.1084s0014 Araha.50049s0001 Araha.55988s0001 Araha.21908s0006 Araha.5534s0004 Araha.11756s0424 Araha.3091s0015 Araha.3727s0002 Araha.19953s0007 Araha.13537s0001 Araha.0281s0006 Araha.4014s0003 Araha.5854s0008 Araha.0665s0002 Araha.20427s0001
Araha.2112s0001 Araha.29284s0005 Araha.7805s0011 Araha.4385s0001 Araha.2449s0004 Araha.25197s0004 Araha.17874s0003 Araha.7834s0018 Araha.7423s0003 Araha.9507s0005 Araha.14256s0004 Araha.11900s0002 Araha.28557s0002 Araha.35247s0005 Araha.4343s0002 Araha.5280s0003 Araha.0689s0001 Araha.6467s0010 Araha.5328s0001 Araha.9057s0007 Araha.7551s0001 Araha.10723s0006 Araha.10508s0002 Araha.15432s0001 Araha.42531s0006
Araha.11756s0423 Araha.46353s0001 Araha.19811s0004 Araha.7809s0002 Araha.11259s0001 Araha.34053s0001 Araha.12397s0006 Araha.4625s0001 Araha.10122s0001 Araha.4629s0020 Araha.1084s0004 Araha.22349s0002 Araha.5280s0004 Araha.6098s0001 Araha.1252s0001 Araha.11756s0441 Araha.47992s0002 Araha.28740s0001 Araha.1947s0008 Araha.43593s0002 Araha.10007s0001 Araha.12210s0016 Araha.7188s0004 Araha.46068s0001 Araha.26664s0006
Araha.5867s0001 Araha.21679s0002 Araha.3372s0001 Araha.15353s0003 Araha.59386s0001 Araha.32455s0001 Araha.35568s0001 Araha.12103s0002 Araha.4229s0010 Araha.30207s0001 Araha.36143s0001 Araha.7505s0003 Araha.27667s0001 Araha.7100s0002 Araha.2893s0007 Araha.22749s0001 Araha.14376s0004 Araha.17306s0003 Araha.2716s0002 Araha.8802s0001 Araha.5438s0016 Araha.21351s0001 Araha.32599s0003 Araha.12215s0006 Araha.0665s0003
Araha.10294s0005 Araha.16790s0001 Araha.10415s0008 Araha.6824s0010 Araha.1101s0005 Araha.2499s0008 Araha.8907s0002 Araha.10736s0004 Araha.8819s0018 Araha.2541s0008 Araha.1806s0002 Araha.1985s0002 Araha.16035s0005 Araha.1403s0015 Araha.1545s0002 Araha.12420s0004 Araha.11513s0001 Araha.0529s0008 Araha.15811s0008 Araha.6174s0022 Araha.36143s0004 Araha.59386s0002 Araha.45289s0001 Araha.1212s0009 Araha.30820s0001
Araha.29475s0004 Araha.8092s0016 Araha.13266s0004 Araha.14034s0004 Araha.5169s0001 Araha.20723s0002 Araha.5052s0025 Araha.23046s0006 Araha.3726s0009 Araha.13660s0003 Araha.16400s0003 Araha.8671s0003 Araha.3417s0003 Araha.3440s0001 Araha.4229s0009 Araha.29452s0002 Araha.16649s0002 Araha.10976s0010 Araha.2224s0002 Araha.4851s0005 Araha.8819s0008 Araha.31732s0001 Araha.20560s0002 Araha.0281s0007 Araha.37601s0006
Araha.9507s0004 Araha.1089s0020 Araha.21147s0001 Araha.24955s0008 Araha.0303s0009 Araha.7575s0009 Araha.1623s0008 Araha.5052s0024 Araha.22514s0001 Araha.1101s0007 Araha.11100s0002 Araha.57287s0002 Araha.6174s0023 Araha.31279s0002 Araha.3362s0027 Araha.0535s0001 Araha.30530s0001 Araha.13135s0004 Araha.4851s0004 Araha.22300s0001 Araha.12227s0003 Araha.1164s0012 Araha.12857s0006 Araha.2817s0001 Araha.70250s0001
Araha.1061s0008 Araha.1089s0019 Araha.1806s0003 Araha.8689s0005 Araha.24309s0001 Araha.23100s0002 Araha.2880s0002 Araha.37986s0001 Araha.6699s0019 Araha.7402s0006 Araha.7500s0002 Araha.13525s0016 Araha.28137s0001 Araha.0525s0014 Araha.23416s0002 Araha.39200s0005 Araha.5102s0014 Araha.3507s0003 Araha.6022s0015 Araha.66525s0001 Araha.20846s0007 Araha.4280s0012 Araha.11104s0005 Araha.15831s0004

Regulon: Araha.3284s0009 targets
